A KEGG organism pathway
Organism: Marinobacter sp. JH2 (Prokaryotes > Bacteria > other Gammaproteobacteria > Marinobacter)
Projected from a reference pathway through KEGG orthologs, so not all of it need apply to this organism.

[Reaction sequence 1]
1. L-Arginine => N2-Succinyl-L-arginine. Succinyl-CoA + L-Arginine <=> CoA + N2-Succinyl-L-arginine (R00832, EC 2.3.1.109). Catalysed by arginine N-succinyltransferase: aruG (MARI_33500).
2. N2-Succinyl-L-arginine => N2-Succinyl-L-ornithine. N2-Succinyl-L-arginine + 2 H2O <=> N2-Succinyl-L-ornithine + CO2 + 2 Ammonia (R04189, EC 3.5.3.23). Catalysed by succinylarginine dihydrolase: astB (MARI_33510).
3. N2-Succinyl-L-ornithine => N-Succinyl-L-glutamate 5-semialdehyde. N2-Succinyl-L-ornithine + 2-Oxoglutarate <=> N-Succinyl-L-glutamate 5-semialdehyde + L-Glutamate (R04217, EC 2.6.1.81). Catalysed by succinylornithine aminotransferase: aruC (MARI_33490).
4. N-Succinyl-L-glutamate 5-semialdehyde => N-Succinyl-L-glutamate. N-Succinyl-L-glutamate 5-semialdehyde + NAD+ + H2O <=> N-Succinyl-L-glutamate + NADH + H+ (R05049, EC 1.2.1.71). Catalysed by succinylglutamic semialdehyde dehydrogenase: astD (MARI_05850).
5. N-Succinyl-L-glutamate => L-Glutamate. N-Succinyl-L-glutamate + H2O <=> L-Glutamate + Succinate (R00411, EC 3.5.1.96). Catalysed by succinylglutamate desuccinylase: astE (MARI_33550).

[Reaction sequence 2]
1. L-Glutamate => L-Glutamyl 5-phosphate. ATP + L-Glutamate <=> ADP + L-Glutamyl 5-phosphate (R00239, EC 2.7.2.11). Catalysed by glutamate 5-kinase: proB (MARI_22020).
2. L-Glutamyl 5-phosphate => L-Glutamate 5-semialdehyde. L-Glutamate 5-semialdehyde + Orthophosphate + NADP+ <=> L-Glutamyl 5-phosphate + NADPH + H+ (R03313, EC 1.2.1.41). Catalysed by glutamate-5-semialdehyde dehydrogenase: proA (MARI_21090).
3. L-Glutamate 5-semialdehyde <=> (S)-1-Pyrroline-5-carboxylate. L-Glutamate 5-semialdehyde <=> (S)-1-Pyrroline-5-carboxylate + H2O (R03314). Non-enzymatic.
4. (S)-1-Pyrroline-5-carboxylate <=> L-Proline. L-Proline + NADP+ <=> (S)-1-Pyrroline-5-carboxylate + NADPH + H+ (R01251, EC 1.5.1.2). Catalysed by pyrroline-5-carboxylate reductase: proC (MARI_24060).

[Reaction sequence 3]
1. L-Proline => (S)-1-Pyrroline-5-carboxylate. L-Proline + Quinone <=> (S)-1-Pyrroline-5-carboxylate + Hydroquinone (R01253, EC 1.5.5.2). Catalysed by RHH-type transcriptional regulator, proline utilization regulon repressor / proline dehydrogenase / delta 1-pyrroline-5-carboxylate dehydrogenase: putA (MARI_17310).
2. (S)-1-Pyrroline-5-carboxylate <=> L-Glutamate 5-semialdehyde. L-Glutamate 5-semialdehyde <=> (S)-1-Pyrroline-5-carboxylate + H2O (R03314). Non-enzymatic.
3. L-Glutamate 5-semialdehyde => L-Glutamate. L-Glutamate 5-semialdehyde + NADP+ + H2O <=> L-Glutamate + NADPH + H+ (R13148, EC 1.2.1.88). Catalysed by RHH-type transcriptional regulator, proline utilization regulon repressor / proline dehydrogenase / delta 1-pyrroline-5-carboxylate dehydrogenase: putA.

[Reaction sequence 4 (genes listed for only part of it)]
1. L-Arginine => Agmatine. L-Arginine <=> Agmatine + CO2 (R00566, EC 4.1.1.19). Catalysed by arginine decarboxylase: speA (MARI_24210).
2. Agmatine => Putrescine. Reaction R01157. No gene is listed for this step.
3. New starting compound: S-Adenosyl-L-methionine => S-Adenosylmethioninamine. S-Adenosyl-L-methionine + H+ <=> S-Adenosylmethioninamine + CO2 (R00178, EC 4.1.1.50). Catalysed by S-adenosylmethionine decarboxylase: speD (MARI_30990).
4. S-Adenosylmethioninamine + Putrescine => Spermidine. S-Adenosylmethioninamine + Putrescine <=> 5'-Methylthioadenosine + Spermidine (R01920, EC 2.5.1.16). Catalysed by spermidine synthase: speE (MARI_24200).

[Further reactions]
* N4-Acetylaminobutanal => 4-Acetamidobutanoate. N4-Acetylaminobutanal + NAD+ + H2O <=> 4-Acetamidobutanoate + NADH + H+ (R05050, EC 1.2.1.3). Catalysed by aldehyde dehydrogenase (NAD+): alkH (MARI_17920).
* (S)-1-Pyrroline-5-carboxylate <=> L-Proline. L-Proline + NAD+ <=> (S)-1-Pyrroline-5-carboxylate + NADH + H+ (R01248, EC 1.5.1.2). Catalysed by pyrroline-5-carboxylate reductase: proC.
* L-Ornithine => Putrescine. L-Ornithine <=> Putrescine + CO2 (R00670, EC 4.1.1.17). Catalysed by ornithine decarboxylase: ldc (MARI_27240).
* 4-Guanidinobutanamide => 4-Guanidinobutanoate. 4-Guanidinobutanamide + H2O <=> 4-Guanidinobutanoate + Ammonia (R03180, EC 3.5.1.4). Catalysed by amidase: amiC_2 (MARI_18250), amiE (MARI_18950), nylA (MARI_26430).
* N-Carbamoylputrescine => Putrescine. N-Carbamoylputrescine + H2O <=> Putrescine + CO2 + Ammonia (R01152, EC 3.5.1.53). Catalysed by N-carbamoylputrescine amidase: MARI_14400.
* 4-Aminobutyraldehyde => 4-Aminobutanoate. 4-Aminobutyraldehyde + NADP+ + H2O <=> 4-Aminobutanoate + NADPH + H+ (R01986, EC 1.2.1.3). Catalysed by aldehyde dehydrogenase (NAD+): alkH.
* 4-Aminobutyraldehyde => 4-Aminobutanoate. 4-Aminobutyraldehyde + NAD+ + H2O <=> 4-Aminobutanoate + NADH + H+ (R02549, EC 1.2.1.3). Catalysed by aldehyde dehydrogenase (NAD+): alkH.
* L-Glutamate 5-semialdehyde => L-Glutamate. L-Glutamate 5-semialdehyde + NAD+ + H2O <=> L-Glutamate + NADH + H+ (R00245, EC 1.2.1.88). Catalysed by RHH-type transcriptional regulator, proline utilization regulon repressor / proline dehydrogenase / delta 1-pyrroline-5-carboxylate dehydrogenase: putA.
* (S)-1-Pyrroline-5-carboxylate => L-Glutamate. (S)-1-Pyrroline-5-carboxylate + NAD+ + 2 H2O <=> L-Glutamate + NADH + H+ (R00707, EC 1.2.1.88). Catalysed by RHH-type transcriptional regulator, proline utilization regulon repressor / proline dehydrogenase / delta 1-pyrroline-5-carboxylate dehydrogenase: putA.
* L-1-Pyrroline-3-hydroxy-5-carboxylate => Hydroxyproline. Hydroxyproline + NAD+ <=> L-1-Pyrroline-3-hydroxy-5-carboxylate + NADH + H+ (R03291, EC 1.5.1.2). Catalysed by pyrroline-5-carboxylate reductase: proC.
* L-1-Pyrroline-3-hydroxy-5-carboxylate => Hydroxyproline. Hydroxyproline + NADP+ <=> L-1-Pyrroline-3-hydroxy-5-carboxylate + NADPH + H+ (R03293, EC 1.5.1.2). Catalysed by pyrroline-5-carboxylate reductase: proC.
* L-4-Hydroxyglutamate semialdehyde => L-erythro-4-Hydroxyglutamate. L-erythro-4-Hydroxyglutamate + NADH + H+ <=> L-4-Hydroxyglutamate semialdehyde + NAD+ + H2O (R05051, EC 1.2.1.88). Catalysed by RHH-type transcriptional regulator, proline utilization regulon repressor / proline dehydrogenase / delta 1-pyrroline-5-carboxylate dehydrogenase: putA.
* L-erythro-4-Hydroxyglutamate => (4R)-4-Hydroxy-2-oxoglutarate. L-erythro-4-Hydroxyglutamate + 2-Oxoglutarate <=> (4R)-4-Hydroxy-2-oxoglutarate + L-Glutamate (R05052, EC 2.6.1.1). Catalysed by aspartate aminotransferase: MARI_08010, MARI_31630.
* L-1-Pyrroline-3-hydroxy-5-carboxylate => L-erythro-4-Hydroxyglutamate. L-1-Pyrroline-3-hydroxy-5-carboxylate + NAD+ + 2 H2O <=> L-erythro-4-Hydroxyglutamate + NADH + H+ (R04444, EC 1.2.1.88). Catalysed by RHH-type transcriptional regulator, proline utilization regulon repressor / proline dehydrogenase / delta 1-pyrroline-5-carboxylate dehydrogenase: putA.
* L-1-Pyrroline-3-hydroxy-5-carboxylate => L-erythro-4-Hydroxyglutamate. L-1-Pyrroline-3-hydroxy-5-carboxylate + NADP+ + 2 H2O <=> L-erythro-4-Hydroxyglutamate + NADPH + H+ (R04445, EC 1.2.1.88). Catalysed by RHH-type transcriptional regulator, proline utilization regulon repressor / proline dehydrogenase / delta 1-pyrroline-5-carboxylate dehydrogenase: putA.
* Peptide => L-Proline. Peptide + H2O <=> L-Proline + Peptide (R00135, EC 3.4.11.5). Catalysed by proline iminopeptidase: pip (MARI_22810).

[Compounds on the reference map, across all species]
Peptide; S-Adenosyl-L-methionine; Pyruvate; L-Glutamate; Glyoxylate; L-Arginine; L-Ornithine; Urea; Putrescine; L-Proline; Agmatine; Sarcosine; p-Coumaroyl-CoA; Creatine; Spermidine; 4-Aminobutanoate; Feruloyl-CoA; 5-Aminopentanoate; N-Carbamoylputrescine; L-Aspartate 4-semialdehyde; Nitric oxide; 4-Aminobutyraldehyde; Guanidinoacetate; Spermine; D-Proline; Creatinine; Homocarnosine; 1,3-Diaminopropane; 4-Guanidinobutanoate; N-Carbamoylsarcosine; 5-Amino-2-oxopentanoic acid; S-Adenosylmethioninamine; Hydroxyproline; L-Glutamate 5-semialdehyde; N-Acetyl-L-glutamate 5-semialdehyde; Nopaline; Phosphocreatine; N-Methylhydantoin; 4-Guanidinobutanal; N-Acetylputrescine; 4-Acetamidobutanoate; 4-Guanidinobutanamide; Phosphoguanidinoacetate; L-Glutamyl 5-phosphate; N2-Succinyl-L-arginine; Norspermidine; N2-Succinyl-L-ornithine; 1-Pyrroline-2-carboxylate; 5-Guanidino-2-oxopentanoate; (S)-1-Pyrroline-5-carboxylate; Octopine; L-1-Pyrroline-3-hydroxy-5-carboxylate; trans-3-Hydroxy-L-proline; N-Succinyl-L-glutamate; N-Succinyl-L-glutamate 5-semialdehyde; N(omega)-Hydroxyarginine; N4-Acetylaminobutanal; L-4-Hydroxyglutamate semialdehyde; L-Arginine phosphate; (4R)-4-Hydroxy-2-oxoglutarate; L-erythro-4-Hydroxyglutamate; Feruloylputrescine; gamma-L-Glutamylputrescine; gamma-Glutamyl-gamma-aminobutyraldehyde; 4-(L-gamma-Glutamylamino)butanoate; Carboxyspermidine; Carboxynorspermidine; p-Coumaroylputrescine; cis-3-Hydroxy-L-proline; N1-(3-Aminopropyl)agmatine; N1-[(S)-3-amino-3-carboxypropyl]agmatine

The pathway described above: Arginine and proline metabolism - Marinobacter sp. JH2
KEGG pathway marj00330
Class: Metabolism > Amino acid metabolism

[Modules complete in this genome]
* Proline biosynthesis, glutamate => proline (M00015)
* Arginine succinyltransferase pathway, arginine => glutamate (M00879)
* Proline degradation, proline => glutamate (M00970)

[Related pathways]
* Citrate cycle (TCA cycle); Arginine biosynthesis; Alanine, aspartate and glutamate metabolism; Glycine, serine and threonine metabolism; Cysteine and methionine metabolism; Lysine degradation; beta-Alanine metabolism; D-Amino acid metabolism; Glutathione metabolism; Glyoxylate and dicarboxylate metabolism; Butanoate metabolism; Pantothenate and CoA biosynthesis
